# Benzoate degradation - Methyloprofundus sp. INp10_methR40d
KEGG pathway mein00362
Organism: Methyloprofundus sp. INp10_methR40d (Prokaryotes > Bacteria > other Gammaproteobacteria > Methyloprofundus)
Genes are placed on KEGG's reference pathway by orthology. The organism may not use every step.
Class: Metabolism > Xenobiotics biodegradation and metabolism

Reactions:
* 3-Oxoadipyl-CoA => Succinyl-CoA + Acetyl-CoA. Succinyl-CoA + Acetyl-CoA <=> CoA + 3-Oxoadipyl-CoA (R00829, EC 2.3.1.16). Catalysed by acetyl-CoA acyltransferase: methR_P0207.
* 3-Hydroxypimeloyl-CoA => 3-Oxopimeloyl-CoA. 3-Hydroxypimeloyl-CoA + NAD+ <=> 3-Oxopimeloyl-CoA + NADH + H+ (R05305, EC 1.1.1.35). Catalysed by 3-hydroxyacyl-CoA dehydrogenase: methR_P0208.
* 3-Oxopimeloyl-CoA => Glutaryl-CoA. 3-Oxopimeloyl-CoA + CoA <=> Glutaryl-CoA + Acetyl-CoA (R05586, EC 2.3.1.16). Catalysed by acetyl-CoA acyltransferase: methR_P0207.
* Acetoacetyl-CoA => Acetyl-CoA. 2 Acetyl-CoA <=> CoA + Acetoacetyl-CoA (R00238, EC 2.3.1.16). Catalysed by acetyl-CoA acyltransferase: methR_P0207.
* Glutaconyl-1-CoA => Crotonoyl-CoA. Glutaconyl-1-CoA <=> Crotonoyl-CoA + CO2 (R03028, EC 1.3.8.6, 7.2.4.5). Catalysed by carboxybiotin decarboxylase: methR_P0008.
